Biotin biosynthesis in Helicobacter acinonychis str. Sheeba

Class: Cofactor biosynthesis. Proteins placed by automatic annotation (unreviewed entries).

Sub-pathway: 7,8-diaminononanoate from 8-amino-7-oxononanoate (SAM route)
Step 1 of 1: adenosylmethionine--8-amino-7-oxononanoate transaminase (EC 2.6.1.62). Genes: bioA (Hac_0635, Q17Y34)
  (8S)-8-amino-7-oxononanoate + S-adenosyl-L-methionine = S-adenosyl-4-methylsulfanyl-2-oxobutanoate + (7R,8S)-7,8-diammoniononanoate [RHEA:16861]

Sub-pathway: biotin from 7,8-diaminononanoate
Step 1 of 2. Genes: bioD (Hac_0043, Q17ZM0)
  (7R,8S)-8-amino-7-(carboxyamino)nonanoate + ATP = (4R,5S)-dethiobiotin + ADP + phosphate + H(+) [RHEA:63684]
